Phosphatidylcholine biosynthesis in Phoenix dactylifera

Class: Phospholipid metabolism. Proteins placed by automatic annotation (unreviewed entries).

Member: phosphatidyl-N-methylethanolamine N-methyltransferase (EC 2.1.1.71). Genes: LOC103717195 (A0A8B7CPR7), LOC120106192 (A0A8B8ZLD4)
  a 1,2-diacyl-sn-glycero-3-phospho-N,N-dimethylethanolamine + S-adenosyl-L-methionine = a 1,2-diacyl-sn-glycero-3-phosphocholine + S-adenosyl-L-homocysteine + H(+) [RHEA:32739]
  a 1,2-diacyl-sn-glycero-3-phospho-N-methylethanolamine + S-adenosyl-L-methionine = a 1,2-diacyl-sn-glycero-3-phospho-N,N-dimethylethanolamine + S-adenosyl-L-homocysteine + H(+) [RHEA:32735]
Other members. Genes: LOC103697267 (A0A8B7BIE5)
